Aromatic amino acid biosynthesis in Caldilinea aerophila DSM 14535 NBRC 104270

Genome GCF_000281175.1 (Chloroflexota); 18 of 23 orthologous groups present.

- AroGA, 3-deoxy-D-arabino-heptulosonate 7-phosphate (DAHP) synthase (COG2876; EC 2.5.1.54): CLDAP_RS10980 (WP_014433449.1, 338 aa), CLDAP_RS10985 (WP_014433450.1, 349 aa)
- AroB, 3-dehydroquinate synthetase (COG0337; EC 4.2.3.4): CLDAP_RS03695 (WP_014432011.1, 535 aa)
- AroQ, 3-dehydroquinate dehydratase (COG0757; EC 4.2.1.10): CLDAP_RS14780 (WP_014434215.1, 146 aa)
- AroE, Shikimate 5-dehydrogenase (COG0169; EC 1.1.1.25): CLDAP_RS12190 (WP_014433693.1, 287 aa), CLDAP_RS20245 (WP_014435322.1, 315 aa), CLDAP_RS21000 (WP_014432581.1, 464 aa)
- AroK, Shikimate kinase (COG0703; EC 2.7.1.71): CLDAP_RS03695 (WP_014432011.1, 535 aa)
- AroA, 5-enolpyruvylshikimate-3-phosphate synthase (COG0128; EC 2.5.1.19): CLDAP_RS06580 (WP_044276280.1, 436 aa)
- AroC, Chorismate synthase (COG0082; EC 4.2.3.5): CLDAP_RS03705 (WP_014432013.1, 415 aa)
- AroH, Chorismate mutase AroH (COG4401; EC 5.4.99.5): CLDAP_RS10995 (WP_197537534.1, 146 aa)
- PheA2, Prephenate dehydratase (COG0077; EC 4.2.1.51): CLDAP_RS10990 (WP_014433451.1, 287 aa)
- TyrA, Prephenate dehydrogenase (COG0287; EC 1.3.1.12): CLDAP_RS03090 (WP_014431891.1, 330 aa), CLDAP_RS10975 (WP_014433448.1, 293 aa)
- TrpE, Anthranilate/para-aminobenzoate synthases component I (COG0147): CLDAP_RS15460 (WP_014434352.1, 506 aa)
- PabA, Anthranilate/para-aminobenzoate synthase component II (glutamine amidotransferase) (COG0512): CLDAP_RS15470 (WP_014434354.1, 197 aa)
- TrpD, Anthranilate phosphoribosyltransferase glycosyltransferase domain (COG0547; EC 2.4.2.18): CLDAP_RS15485 (WP_014434357.1, 344 aa)
- TrpF, Phosphoribosylanthranilate isomerase (COG0135; EC 5.3.1.24): CLDAP_RS15505 (WP_014434361.1, 219 aa)
- TrpC, Indole-3-glycerol phosphate synthase (COG0134; EC 4.1.1.48): CLDAP_RS15490 (WP_014434358.1, 285 aa)
- TrpA, Tryptophan synthase alpha chain (COG0159; EC 4.2.1.20): CLDAP_RS13690 (WP_014433991.1, 272 aa)
- TrpB, Tryptophan synthase beta chain (COG0133; EC 4.2.1.20): CLDAP_RS13685 (WP_231852913.1, 415 aa)
- TrpB2, Predicted alternative tryptophan synthase beta-subunit (paralog of TrpB) (COG1350; EC 4.2.1.20): CLDAP_RS19685 (WP_014435211.1, 456 aa)
Not found in this genome: AroG1 (COG0722), AroG2 (COG3200), AroD (COG0710), AroK2 (COG1685), PheA (COG1605)
